Pathway: Cornified envelope formation - Streptomyces akebiae
KEGG pathway sakb04382
Organism: Streptomyces akebiae (Prokaryotes > Bacteria > Actinomycetota > Streptomyces)
The steps and any description are KEGG's general ones. This genome's genes are matched to them by orthology.
Class: Organismal Systems > Development and regeneration

Genes
  K1J60_04220: discoidin domain-containing protein [K01201; EC 3.2.1.45]
  K1J60_29585: protein-arginine deiminase domain-containing protein [K01481; EC 3.5.3.15]
  hutH (K1J60_16025): histidine ammonia-lyase [K01745; EC 4.3.1.3]
  K1J60_26460: aromatic amino acid lyase [K01745; EC 4.3.1.3]
